EMBL GEMs Microbacterium testaceum StLB037: Redox Metabolism
Organism: Microbacterium testaceum StLB037
3 reactions and 4 genes.
The model file names no subsystems; reactions are grouped by the subsystem or pathway that their identifiers have in BiGG, VMH, KEGG or MetaCyc, so a group may be only a fragment of its pathway.

1. Formyl coa hydrolase (FCOAH2), EC 3.1.2.10
   Formyl-CoA + H2O -> CoA + Formate + H+  (cytosol)

2. Peroxidase (multiple substrates) (PRDX), EC 1.11.1.7
   Hydrogen peroxide + Methanol -> Formaldehyde + 2 H2O  (cytosol)
   Genes: WP_013583629.1

3. Aldehyde dehydrogenase  formaldehyde  NAD (ALDD1), EC 1.2.1.46
   Formaldehyde + H2O + NAD+ -> Formate + 2 H+ + NADH  (cytosol)
   Genes: WP_013583767.1 or WP_013584616.1 or WP_013585189.1